One subsystem of EMBL GEMs Pelagicola litorisediminis CECT 8287, a genome-scale metabolic model of Pelagicola litorisediminis CECT 8287: 9 reactions and 8 genes.
The model file names no subsystems; reactions are grouped by the subsystem or pathway that their identifiers have in BiGG, VMH, KEGG or MetaCyc, so a group may be only a fragment of its pathway.

1. Allantoinase, EC 3.5.2.5
   Allantoin + H2O => Allantoate + H+  (cytosol)
   Genes: WP_085893441.1

2. Carbamate kinase, EC 2.7.2.2
   ATP + CO2 + Ammonium <=> ADP + Carbamoyl phosphate + 2 H+  (cytosol)
   Genes: WP_085891688.1

3. L-glutamate ferredoxin oxidoreductase, EC 1.4.7.1
   2-Oxoglutarate + L-Glutamine + 2 H+ + 2 Reduced ferredoxin => 2 L-Glutamate + 2 Oxidized ferredoxin  (cytosol)
   Genes: WP_085891010.1

4. GLYCL 2, EC 2.1.2.10
   CO2 + 5,10-Methylenetetrahydrofolate + NADH + Ammonium => Glycine + NAD+ + 5,6,7,8-Tetrahydrofolate  (cytosol)
   Genes: WP_085892181.1 or WP_085892799.1 or WP_085892822.1

5. Carboxylic acid dissociation
   CO2 + H2O <=> Carbonic acid  (cytosol)
   Genes: WP_085892656.1

6. Nitrate reductase (Ubiquinol-8)
   Ubiquinol-8 [cytosol] + Nitrate [periplasm] => Ubiquinone-8 [cytosol] + H2O [periplasm] + Nitrite [periplasm]

7. Nitrite Reductase (Ubiquinole-8, periplasm)
   3 Ubiquinol-8 [cytosol] + 2 H+ [periplasm] + Nitrite [periplasm] => 3 Ubiquinone-8 [cytosol] + 2 H2O [periplasm] + Ammonium [periplasm]

8. Nitrite Reductase (Menaquinole-8, periplasm)
   3 Menaquinol 8 [cytosol] + 2 H+ [periplasm] + Nitrite [periplasm] => 3 Menaquinone 8 [cytosol] + 2 H2O [periplasm] + Ammonium [periplasm]

9. Ureidoglycolate hydrolase, EC 3.5.3.19
   2 H+ + H2O + (-)-Ureidoglycolate => CO2 + Glyoxylate + 2 Ammonium  (cytosol)
   Genes: WP_085891309.1

Genes: WP_085893441.1, WP_085891688.1, WP_085891010.1, WP_085892181.1, WP_085892799.1, WP_085892822.1, WP_085892656.1, WP_085891309.1

Subsystem: Nitrogen metabolism